A KEGG organism pathway
Organism: Methylocystis sp. MJC1 (Prokaryotes > Bacteria > Alphaproteobacteria > Methylocystis)
Genes are placed on KEGG's reference pathway by orthology. The organism may not use every step.
Only part of this genome's gene assignments is listed here.

## Genes
* OGR47_06520: dihydrofolate reductase [K00287; EC 1.5.1.3]
* metH (OGR47_18320): (GenBank) methionine synthase [K00548; EC 2.1.1.13]
* OGR47_06525: thymidylate synthase [K00560; EC 2.1.1.45]
* OGR47_12160: serine hydroxymethyltransferase [K00600; EC 2.1.2.1]
* OGR47_16935: serine hydroxymethyltransferase [K00600; EC 2.1.2.1]
* OGR47_12675: 5-formyltetrahydrofolate cyclo-ligase [K01934; EC 6.3.3.2]

Name of this pathway: Folate transport and metabolism - Methylocystis sp. MJC1
KEGG pathway memc04981
Class: Organismal Systems > Digestive system
